Hopanoid biosynthesis in Methylobacterium symbioticum

Class: Secondary metabolite biosynthesis. Proteins placed by automatic annotation (unreviewed entries).

Other members. Genes: shc (MET9862_01432, A0A509E9Q2)
